Fanconi anemia pathway - Arabidopsis lyrata (lyrate rockcress)
KEGG pathway aly03460
Organism: Arabidopsis lyrata (lyrate rockcress) (Eukaryotes > Plants > Eudicots > Mustard family)
The steps and any description are KEGG's general ones. This genome's genes are matched to them by orthology.
Only part of this genome's gene assignments is listed here.
Class: Genetic Information Processing > Replication and repair

The Fanconi anemia pathway is required for the efficient repair of damaged DNA, especially interstrand cross-links (ICLs). DNA ICL is directly recognized by FANCM and associated proteins, that recruit the FA core complex. The FA core complex monoubiquitinates FANCD2 and FANCI. The monoubiquitinated FANCD2/FANCI becomes an active form and interacts with a series of DNA repair proteins and facilitates downstream repair pathways. Fanconi anemia is caused by mutations in one of at least 13 FA genes and is characterized by congenital growth abnormalities, bone marrow failure and cancer predisposition.

## Interactions and regulation (reference wiring, genes placed by orthology)
Key: -> activation, -| inhibition, => induced expression, =| repressed expression, --- binding, -+- dissociation, ..> indirect effect, -/- lost interaction, ... state change.
9304706 [ATR] phosphorylates 9327251 [FANCM] and 9301784 [FANCI]
9327251 [FANCM] --- 9301906 [APITD1]/9323822 [STRA13]
9318460 [WDR48] -| 9301053 [FANCL]
9311974 [TELO2] -> 9304706 [ATR]
The complex of 9327251 [FANCM] + 9301053 [FANCL] + 9319596 [UBE2T] + 9301906 [APITD1]/9323822 [STRA13] ubiquitinates 9301784 [FANCI] and 9304312 [FANCD2]
9304312 [FANCD2] -> 9306979 [BRCA2]; 9327489 [FAN1]
9306979 [BRCA2] -> 110227152 [RAD51]
9327489 [FAN1] -> the complex of 9308502 [MLH1] + 9310982 [PMS2]
the complex of 9300929 [RMI1] + 9328518 [RMI2] + 9317277 [TOP3] --- 9327251 [FANCM]; 9300791 [RFA1] group (9300791 [RFA1], 9306071 [RFA1], 9307372 [RFA1], 9319805 [RFA1], 9327004 [RFA1], 9314828 [RFA2], 9318328 [RFA2], 9306107 [RPA3], 9312229 [RPA3])
9306979 [BRCA2] -> 110229522 [RAD51L2]

## Genes
9323190: DNA polymerase zeta [K02350; EC 2.7.7.7]
9317277: DNA topoisomerase 3-beta isoform X1 [K03165; EC 5.6.2.1]
9301402: DNA polymerase eta [K03509; EC 2.7.7.7]
9327609: DNA polymerase kappa [K03511; EC 2.7.7.7]
9301401: DNA repair protein REV1 [K03515; EC 2.7.7.-]
110227152: DNA repair protein RAD51 homolog 1 [K04482]
9304706: serine/threonine-protein kinase ATR [K06640; EC 2.7.11.1]
9300791: replication protein A 70 kDa DNA-binding subunit D [K07466]
9306071: replication protein A 70 kDa DNA-binding subunit E [K07466]
9307372: replication protein A 70 kDa DNA-binding subunit B [K07466]
9319805: replication protein A 70 kDa DNA-binding subunit A isoform X1 [K07466]
9327004: LOW QUALITY PROTEIN: replication protein A 70 kDa DNA-binding subunit C [K07466]
9308502: DNA mismatch repair protein MLH1 isoform X1 [K08734]
9306979: protein BREAST CANCER SUSCEPTIBILITY 2 homolog B [K08775]
9301053: E3 ubiquitin-protein ligase FANCL isoform X1 [K10606; EC 2.3.2.27]
9314828: replication protein A 32 kDa subunit A [K10739]
9318328: replication protein A 32 kDa subunit B [K10739]
9306107: replication protein A 14 kDa subunit B [K10740]
9312229: replication protein A 14 kDa subunit A [K10740]
9318470: DNA excision repair protein ERCC-1 [K10849]
9310982: DNA mismatch repair protein PMS1 isoform X1 [K10858]
110229522: RAD51-like protein 2 [K10870]
9316487: crossover junction endonuclease EME1B [K10882; EC 3.1.22.-]
9304312: fanconi anemia group D2 protein [K10891]
9301784: fanconi anemia group I protein [K10895]
9327251: fanconi anemia group M protein [K10896]
9300929: RecQ-mediated genome instability protein 1 [K10990]
9311974: telomere length regulation protein TEL2 homolog isoform X1 [K11137]
9301906: centromere protein S [K11511]
9319596: probable ubiquitin-conjugating enzyme E2 37 isoform X2 [K13960; EC 2.3.2.23]
9317170: uncharacterized protein LOC9317170 [K15078; EC 3.6.1.-]
9323822: centromere protein X [K15360]
9318460: WD repeat-containing protein 48 [K15361]
9327489: fanconi-associated nuclease 1 [K15363; EC 3.1.21.-, 3.1.4.1]
9328518: RecQ-mediated genome instability protein 2 [K15365]
